Malonyl-CoA biosynthesis in Gorilla gorilla gorilla

Class: Lipid metabolism. Proteins placed by automatic annotation (unreviewed entries).

Sub-pathway: malonyl-CoA from acetyl-CoA
Step 1 of 1: acetyl-CoA carboxylase (EC 6.4.1.2). Genes: ACACB (G3R1M5), ACACA (G3RLM1)
  hydrogencarbonate + acetyl-CoA + ATP = malonyl-CoA + ADP + phosphate + H(+) [RHEA:11308]
